Bacteriochlorophyll biosynthesis (light-independent) in Polynucleobacter wuianus

Class: Porphyrin-containing compound metabolism. Proteins placed by automatic annotation (unreviewed entries).

Member: ferredoxin:protochlorophyllide reductase (ATP-dependent) (EC 1.3.7.7). Genes: bchL (A8O14_08415, A0A191UGF9), bchB (A8O14_08405, A0A191UGK0), bchN (A8O14_08400, A0A191UGP4)
  chlorophyllide a + oxidized 2[4Fe-4S]-[ferredoxin] + 2 ADP + 2 phosphate = protochlorophyllide a + reduced 2[4Fe-4S]-[ferredoxin] + 2 ATP + 2 H2O [RHEA:28202]
Member: magnesium-protoporphyrin IX monomethyl ester (oxidative) cyclase (EC 1.14.13.81). Genes: acsF (A8O14_08450, A0A191UGR0)
  Mg-protoporphyrin IX 13-monomethyl ester + 3 NADPH + 3 O2 + 2 H(+) = 3,8-divinyl protochlorophyllide a + 3 NADP(+) + 5 H2O [RHEA:33235]
